Cobalamine/B12 biosynthesis in Desulfohalobium retbaense DSM 5692

Genome GCF_000024325.1 (Thermodesulfobacteriota); 3 of 24 orthologous groups present.

- CysG, Uroporphyrinogen-III C-methyltransferase (COG0007; EC 2.1.1.107): DRET_RS01255 (WP_015750713.1, 511 aa)
  uroporphyrinogen III + 2 S-adenosyl-L-methionine = precorrin-2 + 2 S-adenosyl-L-homocysteine + H(+)
- CobB, Cobyrinic acid a,c-diamide synthase (COG1797; EC 6.3.5.9;EC6.3.5.11): DRET_RS01230 (WP_244147929.1, 461 aa)
  hydrogenobyrinate + 2 L-glutamine + 2 ATP + 2 H2O = hydrogenobyrinate a,c-diamide + 2 L-glutamate + 2 ADP + 2 phosphate + 2 H(+); cob(II)yrinate + 2 L-glutamine + 2 ATP + 2 H2O = cob(II)yrinate a,c diamide + 2 L-glutamate + 2 ADP + 2 phosphate + 2 H(+)
- CbiK, Cobalamin biosynthesis protein CbiK, Co2+ chelatase (COG4822; EC 4.99.1.3): DRET_RS00800 (WP_015750621.1, 260 aa)
  (1) Co-sirohydrochlorin + 2 H(+) = sirohydrochlorin + Co(2+). (2) Co-precorrin-2 + 3 H(+) = precorrin-2 + Co(2+)
Not found in this genome: CobF (COG2243), CobJ (COG1010), CobM (COG2875), CobK (COG2099), CobL (COG2241), CobL (COG2242), CobH (COG2082), CobN (COG1429), CobT2 (COG4547), BtuR (COG2109), PduO (COG2096), CobQ (COG1492), CbiB (COG1270), CobY (COG2266), CobU (COG2087), CobS (COG0368), SirB (COG2138), CbiG (COG2073), CbiD (COG1903), CobT (COG2038), CbiZ (COG1865)
